Pathway: Terpenoid backbone biosynthesis - Komagataeibacter medellinensis
KEGG pathway gxy00900
Organism: Komagataeibacter medellinensis (Prokaryotes > Bacteria > Alphaproteobacteria > Komagataeibacter)
Derived from the reference map by orthology, which does not show that the pathway is active here.
Class: Metabolism > Metabolism of terpenoids and polyketides

[C5 isoprenoid biosynthesis, non-mevalonate pathway (module M00096, partly present)]
1) D-Glyceraldehyde 3-phosphate + Pyruvate <=> 1-Deoxy-D-xylulose 5-phosphate. Pyruvate + D-Glyceraldehyde 3-phosphate <=> 1-Deoxy-D-xylulose 5-phosphate + CO2 (R05636, EC 2.2.1.7). Catalysed by 1-deoxy-D-xylulose-5-phosphate synthase: GLX_06590, GLX_13910.
2) 1-Deoxy-D-xylulose 5-phosphate => 2-C-Methyl-D-erythritol 4-phosphate. 2-C-Methyl-D-erythritol 4-phosphate + NADP+ <=> 1-Deoxy-D-xylulose 5-phosphate + NADPH + H+ (R05688, EC 1.1.1.267). Catalysed by 1-deoxy-D-xylulose-5-phosphate reductoisomerase: GLX_25810.
3) 2-C-Methyl-D-erythritol 4-phosphate => 4-(Cytidine 5'-diphospho)-2-C-methyl-D-erythritol. 2-C-Methyl-D-erythritol 4-phosphate + CTP <=> 4-(Cytidine 5'-diphospho)-2-C-methyl-D-erythritol + Diphosphate (R05633, EC 2.7.7.60). Catalysed by 2-C-methyl-D-erythritol 4-phosphate cytidylyltransferase / 2-C-methyl-D-erythritol 2,4-cyclodiphosphate synthase: ispDF (GLX_24870).
4) 4-(Cytidine 5'-diphospho)-2-C-methyl-D-erythritol => 2-Phospho-4-(cytidine 5'-diphospho)-2-C-methyl-D-erythritol. 4-(Cytidine 5'-diphospho)-2-C-methyl-D-erythritol + ATP <=> 2-Phospho-4-(cytidine 5'-diphospho)-2-C-methyl-D-erythritol + ADP (R05634, EC 2.7.1.148). Catalysed by 4-diphosphocytidyl-2-C-methyl-D-erythritol kinase: GLX_13850.
5) 2-Phospho-4-(cytidine 5'-diphospho)-2-C-methyl-D-erythritol => 2-C-Methyl-D-erythritol 2,4-cyclodiphosphate. 2-Phospho-4-(cytidine 5'-diphospho)-2-C-methyl-D-erythritol <=> 2-C-Methyl-D-erythritol 2,4-cyclodiphosphate + CMP (R05637, EC 4.6.1.12). Catalysed by 2-C-methyl-D-erythritol 4-phosphate cytidylyltransferase / 2-C-methyl-D-erythritol 2,4-cyclodiphosphate synthase: ispDF.
6) 2-C-Methyl-D-erythritol 2,4-cyclodiphosphate => 1-Hydroxy-2-methyl-2-butenyl 4-diphosphate. 2-C-Methyl-D-erythritol 2,4-cyclodiphosphate + 2 Reduced ferredoxin <=> 1-Hydroxy-2-methyl-2-butenyl 4-diphosphate + H2O + 2 Oxidized ferredoxin (R08689, EC 1.17.7.1). Catalysed by (E)-4-hydroxy-3-methylbut-2-enyl-diphosphate synthase: GLX_05770. Alternatively: 1-Hydroxy-2-methyl-2-butenyl 4-diphosphate + H2O + Oxidized flavodoxin <=> 2-C-Methyl-D-erythritol 2,4-cyclodiphosphate + Reduced flavodoxin (R10859, EC 1.17.7.3). Catalysed by (E)-4-hydroxy-3-methylbut-2-enyl-diphosphate synthase: GLX_05770.
7) 1-Hydroxy-2-methyl-2-butenyl 4-diphosphate => Isopentenyl diphosphate. 1-Hydroxy-2-methyl-2-butenyl 4-diphosphate + 2 Reduced ferredoxin + 2 H+ <=> Isopentenyl diphosphate + 2 Oxidized ferredoxin + H2O (R05884, EC 1.17.7.4). Catalysed by 4-hydroxy-3-methylbut-2-en-1-yl diphosphate reductase: GLX_09340.
8) Isopentenyl diphosphate <=> Dimethylallyl diphosphate. Reaction R01123. No gene is listed for this step.

[C10-C20 isoprenoid biosynthesis, bacteria (module M00364, partly present)]
1) Dimethylallyl diphosphate + Isopentenyl diphosphate => Geranyl diphosphate. Dimethylallyl diphosphate + Isopentenyl diphosphate <=> Diphosphate + Geranyl diphosphate (R01658, EC 2.5.1.1). Catalysed by farnesyl diphosphate synthase: GLX_06580.
2) Geranyl diphosphate + Isopentenyl diphosphate => trans,trans-Farnesyl diphosphate. Geranyl diphosphate + Isopentenyl diphosphate <=> Diphosphate + trans,trans-Farnesyl diphosphate (R02003, EC 2.5.1.10). Catalysed by farnesyl diphosphate synthase: GLX_06580.
3) trans,trans-Farnesyl diphosphate + Isopentenyl diphosphate => Geranylgeranyl diphosphate. Reaction R02061. No gene is listed for this step.

[Further reactions]
1-Hydroxy-2-methyl-2-butenyl 4-diphosphate => Dimethylallyl diphosphate. Dimethylallyl diphosphate + 2 Oxidized ferredoxin + H2O <=> 1-Hydroxy-2-methyl-2-butenyl 4-diphosphate + 2 Reduced ferredoxin + 2 H+ (R08210, EC 1.17.7.4). Catalysed by 4-hydroxy-3-methylbut-2-en-1-yl diphosphate reductase: GLX_09340.
trans,trans-Farnesyl diphosphate => di-trans,poly-cis-Undecaprenyl diphosphate. trans,trans-Farnesyl diphosphate + 8 Isopentenyl diphosphate <=> di-trans,poly-cis-Undecaprenyl diphosphate + 8 Diphosphate (R06447, EC 2.5.1.31). Catalysed by undecaprenyl diphosphate synthase: GLX_25790.
trans,trans-Farnesyl diphosphate => all-trans-Octaprenyl diphosphate. trans,trans-Farnesyl diphosphate + 5 Isopentenyl diphosphate <=> all-trans-Octaprenyl diphosphate + 5 Diphosphate (R09248, EC 2.5.1.90). Catalysed by octaprenyl-diphosphate synthase: GLX_06880.
